Riboflavin biosynthesis in Ferrimonas sediminum

Class: Cofactor biosynthesis. Proteins placed by automatic annotation (unreviewed entries).

Sub-pathway: 2-hydroxy-3-oxobutyl phosphate from D-ribulose 5-phosphate
Step 1 of 1: 3,4-dihydroxy-2-butanone-4-phosphate synthase (EC 4.1.99.12). Genes: ribB (SAMN04488540_10436, A0A1G8PP12), ribB (SAMN04488540_10597, A0A1G8R9U6)
  D-ribulose 5-phosphate = (2S)-2-hydroxy-3-oxobutyl phosphate + formate + H(+) [RHEA:18457]

Sub-pathway: 5-amino-6-(D-ribitylamino)uracil from GTP
Step 2 of 4: diaminohydroxyphosphoribosylaminopyrimidine deaminase (EC 3.5.4.26); 5-amino-6-(5-phosphoribosylamino)uracil reductase (EC 1.1.1.193). Genes: SAMN04488540_10438 (A0A1G8PPB9)
  2,5-diamino-6-hydroxy-4-(5-phosphoribosylamino)-pyrimidine + H2O + H(+) = 5-amino-6-(5-phospho-D-ribosylamino)uracil + NH4(+) [RHEA:21868]
  5-amino-6-(5-phospho-D-ribitylamino)uracil + NADP(+) = 5-amino-6-(5-phospho-D-ribosylamino)uracil + NADPH + H(+) [RHEA:17845]

Sub-pathway: riboflavin from 2-hydroxy-3-oxobutyl phosphate and 5-amino-6-(D-ribitylamino)uracil
Step 1 of 2: 6,7-dimethyl-8-ribityllumazine synthase (EC 2.5.1.78). Genes: ribH (SAMN04488540_10435, A0A1G8PNU2)
  (2S)-2-hydroxy-3-oxobutyl phosphate + 5-amino-6-(D-ribitylamino)uracil = 6,7-dimethyl-8-(1-D-ribityl)lumazine + phosphate + 2 H2O + H(+) [RHEA:26152]
